# Valine, leucine and isoleucine biosynthesis - Latimeria chalumnae (coelacanth)
KEGG pathway lcm00290
Organism: Latimeria chalumnae (coelacanth) (Eukaryotes > Animals > Fishes > Coelacanthiformes)
Genes are placed on KEGG's reference pathway by orthology. The organism may not use every step.
Class: Metabolism > Amino acid metabolism

[Reactions]
  3-Methyl-2-oxobutanoic acid => L-Valine. L-Valine + 2-Oxoglutarate <=> 3-Methyl-2-oxobutanoic acid + L-Glutamate (R01214, EC 2.6.1.42). Catalysed by branched-chain amino acid aminotransferase: BCAT1 (102351044), BCAT2 (102365536).
  (S)-3-Methyl-2-oxopentanoic acid => L-Isoleucine. L-Isoleucine + 2-Oxoglutarate <=> (S)-3-Methyl-2-oxopentanoic acid + L-Glutamate (R02199, EC 2.6.1.42). Catalysed by branched-chain amino acid aminotransferase: BCAT1, BCAT2.
  L-Threonine => 2-Oxobutanoate. L-Threonine <=> 2-Oxobutanoate + Ammonia (R00996, EC 4.3.1.19). Catalysed by threonine dehydratase: 102358913; L-serine/L-threonine ammonia-lyase: SDSL (102363224).
  L-Leucine <=> 4-Methyl-2-oxopentanoate. L-Leucine + 2-Oxoglutarate <=> 4-Methyl-2-oxopentanoate + L-Glutamate (R01090, EC 2.6.1.42). Catalysed by branched-chain amino acid aminotransferase: BCAT1, BCAT2.
